Organism: Furfurilactobacillus siliginis. Proteins placed by automatic annotation (unreviewed entries).

Sub-pathway: CoA from (R)-pantothenate
Step 1 of 5: pantothenate kinase (EC 2.7.1.33). Genes: coaA (IV55_GL001297, A0A0R2L3K7)
  (R)-pantothenate + ATP = (R)-4'-phosphopantothenate + ADP + H(+) [RHEA:16373]
Step 3 of 5: phosphopantothenoylcysteine decarboxylase (EC 4.1.1.36); phosphopantothenate--cysteine ligase (CTP) (EC 6.3.2.5). Genes: coaBC (IV55_GL000257, A0A0R2L791)
  N-[(R)-4-phosphopantothenoyl]-L-cysteine + H(+) = (R)-4'-phosphopantetheine + CO2 [RHEA:16793]
  (R)-4'-phosphopantothenate + L-cysteine + CTP = N-[(R)-4-phosphopantothenoyl]-L-cysteine + CMP + diphosphate + H(+) [RHEA:19397]
Step 4 of 5: pantetheine-phosphate adenylyltransferase (EC 2.7.7.3). Genes: coaD (IV55_GL000404, A0A0R2KZA0)
  (R)-4'-phosphopantetheine + ATP + H(+) = 3'-dephospho-CoA + diphosphate [RHEA:19801]
Step 5 of 5: dephospho-CoA kinase (EC 2.7.1.24). Genes: coaE (IV55_GL000510, A0A0R2L4S9)
  3'-dephospho-CoA + ATP = ADP + CoA + H(+) [RHEA:18245]

Pathway: coenzyme A biosynthesis (cofactor biosynthesis) in Furfurilactobacillus siliginis.
